A KEGG organism pathway
Organism: Streptomyces leeuwenhoekii (Prokaryotes > Bacteria > Actinomycetota > Streptomyces)
Derived from the reference map by orthology, which does not show that the pathway is active here.

Reaction sequence 1 (genes listed for only part of it)
1) L-Glutamate => 4-Aminobutanoate. Reaction R00261. No gene is listed for this step.
2) 4-Aminobutanoate <=> Succinate semialdehyde. 4-Aminobutanoate + 2-Oxoglutarate <=> Succinate semialdehyde + L-Glutamate (R01648, EC 2.6.1.19). Catalysed by 4-aminobutyrate aminotransferase: sle_13620; 4-aminobutyrate aminotransferase / (S)-3-amino-2-methylpropionate transaminase / 5-aminovalerate transaminase: sle_20020.
3) Succinate semialdehyde => Succinate. Succinate semialdehyde + NAD+ + H2O <=> Succinate + NADH + H+ (R00713, EC 1.2.1.16). Catalysed by succinate-semialdehyde dehydrogenase / glutarate-semialdehyde dehydrogenase: sle_28930, sle_58910. Alternatively: Succinate semialdehyde + NADP+ + H2O <=> Succinate + NADPH + H+ (R00714, EC 1.2.1.16, 1.2.1.79). Catalysed by succinate-semialdehyde dehydrogenase / glutarate-semialdehyde dehydrogenase: sle_28930, sle_58910.

Reaction sequence 2 (genes listed for only part of it)
1) Acetyl-CoA <=> Acetoacetyl-CoA. 2 Acetyl-CoA <=> CoA + Acetoacetyl-CoA (R00238, EC 2.3.1.9). Catalysed by acetyl-CoA C-acetyltransferase: sle_64310, sle_30990, sle_10880, sle_41950, sle_22560.
2) Acetoacetyl-CoA + Acetyl-CoA => (S)-3-Hydroxy-3-methylglutaryl-CoA. Reaction R01978. No gene is listed for this step.
3) (S)-3-Hydroxy-3-methylglutaryl-CoA => Acetoacetate + Acetyl-CoA. (S)-3-Hydroxy-3-methylglutaryl-CoA <=> Acetyl-CoA + Acetoacetate (R01360, EC 4.1.3.4). Catalysed by hydroxymethylglutaryl-CoA lyase: sle_44620.
4) Acetoacetate <=> (R)-3-Hydroxybutanoate. (R)-3-Hydroxybutanoate + NAD+ <=> Acetoacetate + NADH + H+ (R01361, EC 1.1.1.30). Catalysed by 3-hydroxybutyrate dehydrogenase: sle_60840.
5) From the product of step 3: Acetoacetate => Acetone. Reaction R01366. No gene is listed for this step.

Further reactions
  Acetoacetate <=> Acetoacetyl-CoA. Succinyl-CoA + Acetoacetate <=> Succinate + Acetoacetyl-CoA (R00410, EC 2.8.3.5). Catalysed by 3-oxoacid CoA-transferase subunit A: sle_11220, sle_17560; 3-oxoacid CoA-transferase subunit B: sle_11230, sle_17570.
  Acetoacetate => Acetoacetyl-CoA. ATP + Acetoacetate + CoA <=> AMP + Diphosphate + Acetoacetyl-CoA (R01357, EC 6.2.1.16). Catalysed by acetoacetyl-CoA synthetase: sle_57040.
  Succinate <=> Fumarate. Quinone + Succinate <=> Hydroquinone + Fumarate (R02164, EC 1.3.5.1). Catalysed by succinate dehydrogenase flavoprotein subunit: sle_26300, sle_28180, sle_07040; succinate dehydrogenase iron-sulfur subunit: sle_26310, sle_28190, sle_07030; succinate dehydrogenase cytochrome b subunit: sle_28160, sle_07050; succinate dehydrogenase membrane anchor subunit: sle_28170.
  Pyruvate => (S)-2-Acetolactate. (S)-2-Acetolactate + CO2 <=> 2 Pyruvate (R00226, EC 2.2.1.6). Catalysed by acetolactate synthase I/II/III large subunit: sle_21470, sle_03050, sle_44740; acetolactate synthase I/III small subunit: sle_21460.
  Pyruvate => Acetyl-CoA. 2 Reduced ferredoxin + Acetyl-CoA + CO2 + 2 H+ <=> 2 Oxidized ferredoxin + Pyruvate + CoA (R01196, EC 1.2.7.11). Catalysed by 2-oxoglutarate/2-oxoacid ferredoxin oxidoreductase subunit alpha: sle_30300; 2-oxoglutarate/2-oxoacid ferredoxin oxidoreductase subunit beta: sle_30310.
  Crotonoyl-CoA <=> (S)-3-Hydroxybutanoyl-CoA. (S)-3-Hydroxybutanoyl-CoA <=> Crotonoyl-CoA + H2O (R03026, EC 4.2.1.17). Catalysed by enoyl-CoA hydratase: sle_39850, sle_61240; 3-hydroxyacyl-CoA dehydrogenase / enoyl-CoA hydratase / 3-hydroxybutyryl-CoA epimerase: sle_64300, sle_10870.
  (S)-3-Hydroxybutanoyl-CoA <=> Acetoacetyl-CoA. (S)-3-Hydroxybutanoyl-CoA + NAD+ <=> Acetoacetyl-CoA + NADH + H+ (R01975, EC 1.1.1.35). Catalysed by 3-hydroxyacyl-CoA dehydrogenase / enoyl-CoA hydratase / 3-hydroxybutyryl-CoA epimerase: sle_64300, sle_10870.
  (S)-3-Hydroxybutanoyl-CoA <=> Acetoacetyl-CoA. (S)-3-Hydroxybutanoyl-CoA + NADP+ <=> Acetoacetyl-CoA + NADPH + H+ (R01976, EC 1.1.1.157). Catalysed by 3-hydroxybutyryl-CoA dehydrogenase: sle_22900, sle_55240, sle_13000, sle_35400, sle_22700.
  (S)-3-Hydroxybutanoyl-CoA <=> (R)-3-Hydroxybutanoyl-CoA (R03276, EC 5.1.2.3). Catalysed by 3-hydroxyacyl-CoA dehydrogenase / enoyl-CoA hydratase / 3-hydroxybutyryl-CoA epimerase: sle_64300, sle_10870.
  Crotonoyl-CoA => Butanoyl-CoA. Butanoyl-CoA + NADP+ <=> Crotonoyl-CoA + NADPH + H+ (R09738, EC 1.3.1.86). Catalysed by crotonyl-CoA reductase: sle_13020.
  Vinylacetyl-CoA <=> Crotonoyl-CoA (R03031, EC 5.3.3.3). Catalysed by 4-hydroxybutyryl-CoA dehydratase / vinylacetyl-CoA-Delta-isomerase: sle_61260.
  4-Hydroxybutyryl-CoA <=> Crotonoyl-CoA. 4-Hydroxybutyryl-CoA <=> Crotonoyl-CoA + H2O (R10782, EC 4.2.1.120). Catalysed by 4-hydroxybutyryl-CoA dehydratase / vinylacetyl-CoA-Delta-isomerase: sle_61260.

The pathway described above: Butanoate metabolism - Streptomyces leeuwenhoekii
KEGG pathway sle00650
Class: Metabolism > Carbohydrate metabolism
